Pathway: Citrate cycle (TCA cycle) - Tetrapisispora phaffii
KEGG pathway tpf00020
Organism: Tetrapisispora phaffii (Eukaryotes > Fungi > Ascomycetes > Saccharomycetes)
Derived from the reference map by orthology, which does not show that the pathway is active here.
Class: Metabolism > Carbohydrate metabolism

The citrate cycle (TCA cycle, Krebs cycle) is an important aerobic pathway for the final steps of the oxidation of carbohydrates and fatty acids. The cycle starts with acetyl-CoA, the activated form of acetate, derived from glycolysis and pyruvate oxidation for carbohydrates and from beta oxidation of fatty acids. The two-carbon acetyl group in acetyl-CoA is transferred to the four-carbon compound of oxaloacetate to form the six-carbon compound of citrate. In a series of reactions two carbons in citrate are oxidized to CO2 and the reaction pathway supplies NADH for use in the oxidative phosphorylation and other metabolic processes. The pathway also supplies important precursor metabolites including 2-oxoglutarate. At the end of the cycle the remaining four-carbon part is transformed back to oxaloacetate. According to the genome sequence data, many organisms seem to lack genes for the full cycle, but contain genes for specific segments.

[Citrate cycle (TCA cycle, Krebs cycle) (module M00009, complete in this genome)]
(1) Acetyl-CoA + Oxaloacetate <=> Citrate. Citrate + CoA <=> Acetyl-CoA + H2O + Oxaloacetate (R00351, EC 2.3.3.1). Catalysed by citrate synthase: TPHA0B03840 (TPHA_0B03840), TPHA0P00500 (TPHA_0P00500).
(2) Citrate <=> Isocitrate. Citrate <=> cis-Aconitate + H2O (R01325, EC 4.2.1.3). Catalysed by aconitate hydratase: TPHA0K01970 (TPHA_0K01970). Then: Isocitrate <=> cis-Aconitate + H2O (R01900, EC 4.2.1.3). Catalysed by aconitate hydratase: TPHA0K01970. Alternatively: Citrate <=> Isocitrate (R01324, EC 4.2.1.3). Catalysed by aconitate hydratase: TPHA0K01970.
(3) Isocitrate => 2-Oxoglutarate. Isocitrate + NADP+ <=> Oxalosuccinate + NADPH + H+ (R01899, EC 1.1.1.42). Catalysed by isocitrate dehydrogenase: TPHA0B02210 (TPHA_0B02210), TPHA0B03660 (TPHA_0B03660). Then: Oxalosuccinate <=> 2-Oxoglutarate + CO2 (R00268, EC 1.1.1.42). Catalysed by isocitrate dehydrogenase: TPHA0B02210, TPHA0B03660. Alternatively: Isocitrate + NADP+ <=> 2-Oxoglutarate + CO2 + NADPH + H+ (R00267, EC 1.1.1.42). Catalysed by isocitrate dehydrogenase: TPHA0B02210, TPHA0B03660. Alternatively: Isocitrate + NAD+ <=> 2-Oxoglutarate + CO2 + NADH + H+ (R00709, EC 1.1.1.41). Catalysed by isocitrate dehydrogenase (NAD+): TPHA0D01560 (TPHA_0D01560), TPHA0E01480 (TPHA_0E01480), TPHA0J02770 (TPHA_0J02770).
(4) 2-Oxoglutarate + Enzyme N6-(lipoyl)lysine => [Dihydrolipoyllysine-residue succinyltransferase] S-succinyldihydrolipoyllysine. 2-Oxoglutarate + Thiamin diphosphate <=> 3-Carboxy-1-hydroxypropyl-ThPP + CO2 (R00621, EC 1.2.4.2). Catalysed by 2-oxoglutarate dehydrogenase E1 component: TPHA0F01330 (TPHA_0F01330). Then: 3-Carboxy-1-hydroxypropyl-ThPP + Enzyme N6-(lipoyl)lysine <=> [Dihydrolipoyllysine-residue succinyltransferase] S-succinyldihydrolipoyllysine + Thiamin diphosphate (R03316, EC 1.2.4.2). Catalysed by 2-oxoglutarate dehydrogenase E1 component: TPHA0F01330. Alternatively: 2-Oxoglutarate + Enzyme N6-(lipoyl)lysine <=> [Dihydrolipoyllysine-residue succinyltransferase] S-succinyldihydrolipoyllysine + CO2 (R01700, EC 1.2.4.2). Catalysed by 2-oxoglutarate dehydrogenase E1 component: TPHA0F01330.
(5) [Dihydrolipoyllysine-residue succinyltransferase] S-succinyldihydrolipoyllysine <=> Succinyl-CoA + Enzyme N6-(dihydrolipoyl)lysine. Succinyl-CoA + Enzyme N6-(dihydrolipoyl)lysine <=> CoA + [Dihydrolipoyllysine-residue succinyltransferase] S-succinyldihydrolipoyllysine (R02570, EC 2.3.1.61). Catalysed by 2-oxoglutarate dehydrogenase E2 component (dihydrolipoamide succinyltransferase): TPHA0A01530 (TPHA_0A01530).
(6) Enzyme N6-(dihydrolipoyl)lysine <=> Enzyme N6-(lipoyl)lysine. Enzyme N6-(dihydrolipoyl)lysine + NAD+ <=> Enzyme N6-(lipoyl)lysine + NADH + H+ (R07618, EC 1.8.1.4). Catalysed by dihydrolipoyl dehydrogenase: TPHA0D00520 (TPHA_0D00520).
(7) Succinyl-CoA <=> Succinate. GTP + Succinate + CoA <=> GDP + Orthophosphate + Succinyl-CoA (R00432, EC 6.2.1.4). Catalysed by succinyl-CoA synthetase alpha subunit: TPHA0E01470 (TPHA_0E01470); succinyl-CoA synthetase beta subunit: TPHA0A05220 (TPHA_0A05220). Alternatively: ITP + Succinate + CoA <=> IDP + Orthophosphate + Succinyl-CoA (R00727, EC 6.2.1.4). Catalysed by succinyl-CoA synthetase alpha subunit: TPHA0E01470; succinyl-CoA synthetase beta subunit: TPHA0A05220.
(8) Succinate <=> Fumarate. Quinone + Succinate <=> Hydroquinone + Fumarate (R02164, EC 1.3.5.1). Catalysed by succinate dehydrogenase (ubiquinone) flavoprotein subunit: TPHA0E02930 (TPHA_0E02930); succinate dehydrogenase (ubiquinone) iron-sulfur subunit: TPHA0F00210 (TPHA_0F00210); succinate dehydrogenase (ubiquinone) cytochrome b560 subunit: TPHA0G02790 (TPHA_0G02790); succinate dehydrogenase (ubiquinone) membrane anchor subunit: TPHA0C02440 (TPHA_0C02440).
(9) Fumarate <=> (S)-Malate. (S)-Malate <=> Fumarate + H2O (R01082, EC 4.2.1.2). Catalysed by fumarate hydratase, class II: TPHA0J00270 (TPHA_0J00270).
(10) (S)-Malate <=> Oxaloacetate. (S)-Malate + NAD+ <=> Oxaloacetate + NADH + H+ (R00342, EC 1.1.1.37). Catalysed by malate dehydrogenase: TPHA0A00460 (TPHA_0A00460), TPHA0G02100 (TPHA_0G02100), TPHA0L01990 (TPHA_0L01990), TPHA0P01350 (TPHA_0P01350).

[Pyruvate oxidation, pyruvate => acetyl-CoA (module M00307, complete in this genome)]
(1) Pyruvate + Thiamin diphosphate => 2-(alpha-Hydroxyethyl)thiamine diphosphate. Pyruvate + Thiamin diphosphate <=> 2-(alpha-Hydroxyethyl)thiamine diphosphate + CO2 (R00014, EC 1.2.4.1). Catalysed by pyruvate dehydrogenase E1 component subunit alpha: TPHA0A01890 (TPHA_0A01890); pyruvate dehydrogenase E1 component subunit beta: TPHA0B02640 (TPHA_0B02640).
(2) 2-(alpha-Hydroxyethyl)thiamine diphosphate + Enzyme N6-(lipoyl)lysine <=> [Dihydrolipoyllysine-residue acetyltransferase] S-acetyldihydrolipoyllysine + Thiamin diphosphate (R03270, EC 1.2.4.1). Catalysed by pyruvate dehydrogenase E1 component subunit alpha: TPHA0A01890; pyruvate dehydrogenase E1 component subunit beta: TPHA0B02640.
(3) [Dihydrolipoyllysine-residue acetyltransferase] S-acetyldihydrolipoyllysine <=> Acetyl-CoA + Enzyme N6-(dihydrolipoyl)lysine. Acetyl-CoA + Enzyme N6-(dihydrolipoyl)lysine <=> CoA + [Dihydrolipoyllysine-residue acetyltransferase] S-acetyldihydrolipoyllysine (R02569, EC 2.3.1.12). Catalysed by pyruvate dehydrogenase E2 component (dihydrolipoyllysine-residue acetyltransferase): TPHA0F01420 (TPHA_0F01420).
Alternative to steps 1-3: Pyruvate => Acetyl-CoA. Pyruvate + CoA + NAD+ <=> Acetyl-CoA + CO2 + NADH + H+ (R00209, EC 1.2.1.104). Catalysed by pyruvate dehydrogenase E1 component subunit alpha: TPHA0A01890; pyruvate dehydrogenase E1 component subunit beta: TPHA0B02640; dihydrolipoyl dehydrogenase: TPHA0D00520; pyruvate dehydrogenase E2 component (dihydrolipoyllysine-residue acetyltransferase): TPHA0F01420.
(4) Enzyme N6-(dihydrolipoyl)lysine <=> Enzyme N6-(lipoyl)lysine. Reaction R07618 (TPHA0D00520), as in step 6 of module M00009.

[Further reactions]
Oxaloacetate => Phosphoenolpyruvate. ATP + Oxaloacetate <=> ADP + Phosphoenolpyruvate + CO2 (R00341, EC 4.1.1.49). Catalysed by phosphoenolpyruvate carboxykinase (ATP): TPHA0E00170 (TPHA_0E00170).
Pyruvate => Oxaloacetate. ATP + Pyruvate + HCO3- <=> ADP + Orthophosphate + Oxaloacetate (R00344, EC 6.4.1.1). Catalysed by pyruvate carboxylase: TPHA0B02650 (TPHA_0B02650), TPHA0J01790 (TPHA_0J01790).

[Compounds on the reference map, across all species]
Pyruvate; Acetyl-CoA; 2-Oxoglutarate; Oxaloacetate; Succinate; Thiamin diphosphate; Phosphoenolpyruvate; Succinyl-CoA; Fumarate; (S)-Malate; Citrate; Isocitrate; cis-Aconitate; 2-(alpha-Hydroxyethyl)thiamine diphosphate; Oxalosuccinate; 3-Carboxy-1-hydroxypropyl-ThPP; Enzyme N6-(lipoyl)lysine; Enzyme N6-(dihydrolipoyl)lysine; [Dihydrolipoyllysine-residue succinyltransferase] S-succinyldihydrolipoyllysine; [Dihydrolipoyllysine-residue acetyltransferase] S-acetyldihydrolipoyllysine

[Modules complete in this genome]
Citrate cycle, first carbon oxidation, oxaloacetate => 2-oxoglutarate (M00010)
Citrate cycle, second carbon oxidation, 2-oxoglutarate => oxaloacetate (M00011)
Gluconeogenesis, oxaloacetate => fructose-6P (M00003)
Citrate cycle (TCA cycle, Krebs cycle) (M00009)
Pyruvate oxidation, pyruvate => acetyl-CoA (M00307)

[Related pathways]
Glycolysis / Gluconeogenesis; Ascorbate and aldarate metabolism; Fatty acid biosynthesis; Fatty acid elongation; Fatty acid degradation; Oxidative phosphorylation; Arginine biosynthesis; Alanine, aspartate and glutamate metabolism; Valine, leucine and isoleucine degradation; Tyrosine metabolism; D-Amino acid metabolism; Glyoxylate and dicarboxylate metabolism
